Purine nucleoside salvage in Botrimarina colliarenosi

Class: Purine metabolism. Proteins placed by automatic annotation (unreviewed entries).

Other members. Genes: punA_1 (Pla108_27370, A0A5C6AC15), punA_2 (Pla108_27380, A0A5C6AD22)
